L-methionine biosynthesis via de novo pathway in Alloalcanivorax dieselolei B5

Class: Amino-acid biosynthesis. Proteins placed by automatic annotation (unreviewed entries).

Sub-pathway: L-homoserine from L-aspartate
Step 1 of 3: aspartate kinase (EC 2.7.2.4). Genes: lysC (B5T_03096, K0CFD5)
  L-aspartate + ATP = 4-phospho-L-aspartate + ADP [RHEA:23776]
Step 2 of 3: aspartate-semialdehyde dehydrogenase (EC 1.2.1.11). Genes: asd-2 (B5T_02638, K0CE63)
  L-aspartate 4-semialdehyde + phosphate + NADP(+) = 4-phospho-L-aspartate + NADPH + H(+) [RHEA:24284]
Step 3 of 3: homoserine dehydrogenase (EC 1.1.1.3). Genes: hom (B5T_01425, K0CDK6)
  L-homoserine + NAD(+) = L-aspartate 4-semialdehyde + NADH + H(+) [RHEA:15757]

Sub-pathway: O-succinyl-L-homoserine from L-homoserine
Step 1 of 1: homoserine O-succinyltransferase (EC 2.3.1.46). Genes: metX (B5T_00224, K0CAL8)
  L-homoserine + succinyl-CoA = O-succinyl-L-homoserine + CoA [RHEA:22008]

Sub-pathway: L-homocysteine from O-succinyl-L-homoserine
Step 1 of 1. Genes: metZ (B5T_02626, K0CGZ5)
  O-succinyl-L-homoserine + hydrogen sulfide = L-homocysteine + succinate [RHEA:27826]

Sub-pathway: L-methionine from L-homocysteine (MetE route)
Step 1 of 1: 5-methyltetrahydropteroyltriglutamate--homocysteine S-methyltransferase (EC 2.1.1.14). Genes: metE (B5T_01568, K0CDW3)
  5-methyltetrahydropteroyltri-L-glutamate + L-homocysteine = tetrahydropteroyltri-L-glutamate + L-methionine [RHEA:21196]

Sub-pathway: L-methionine from L-homocysteine (MetH route)
Step 1 of 1: methionine synthase (EC 2.1.1.13). Genes: metH (B5T_02222, K0CFU2)
  (6S)-5-methyl-5,6,7,8-tetrahydrofolate + L-homocysteine = (6S)-5,6,7,8-tetrahydrofolate + L-methionine [RHEA:11172]
